Organism: Vigna radiata

Inferred computationally, by protein orthology, from the curated rice pathway; names of forms and residue numbers follow that pathway's proteins.

Steps (the source gives no order; links and order are inferred where one step's product is used by another):

Reaction 1: Influx of Al3+
Equation: Al3+ [extracellular region] → Al3+ [cytosol]
Enzyme or catalyst: LOC106761140 [plasma membrane], aluminum ion transmembrane transporter activity
Where:
  Al3+ = aluminium(3+)
Followed by: step 2

Reaction 2: Sequesteration of Al
Equation: Al3+ [cytosol] → Al3+ [plant-type vacuole lumen]
Enzyme or catalyst: LOC106768221 [plant-type vacuole membrane], ABC-type transporter activity

Reaction 3: Efflux of UDP-Glucose
Equation: UDP-Glc [cytosol] → UDP-Glc [extracellular region]
Enzyme or catalyst: STAR1:STAR2 [plasma membrane], UDP-glucose transmembrane transporter activity
Where:
  UDP-Glc = UDP-alpha-D-glucose(2-)
  STAR1:STAR2 = complex of LOC106763851, LOC106757328

Reaction 4: Influx of Mg++
Equation: Mg2+ [extracellular region] → Mg2+ [cytosol]
Enzyme or catalyst: LOC106777969 [plasma membrane], magnesium ion transmembrane transporter activity

Reaction 5: Efflux of citrate
Equation: CIT [cytosol] → CIT [extracellular region]
Enzyme or catalyst: Homologues of FRDL2 [plasma membrane], citrate transmembrane transporter activity
Where:
  CIT = citrate(3-)
  Homologues of FRDL2 = any of LOC106755764, LOC106760804, Vradi02g14410, LOC106759426, LOC106769704

Genes (10): LOC106755764, LOC106757328, LOC106759426, LOC106760804, LOC106761140, LOC106763851, LOC106768221, LOC106769704, LOC106777969, Vradi02g14410

Name of the pathway: Response to Aluminum stress
Plant Reactome R-VRA-9639136; GO: response to aluminum ion (GO:0010044)

Part of: Response to heavy metals